Organism: Elaeis guineensis
Source: PlantRegMap
Method: promoter scan with the factor's binding motif, no further support

Genes with the motif in their promoter (175):
LOC105032045, LOC105032124, LOC105032348, LOC105032462, LOC105032524, LOC105032764, LOC105032840, LOC105032854, LOC105033008, LOC105033118, LOC105033442, LOC105033456, LOC105033524, LOC105034320, LOC105035012, LOC105035096, LOC105035139, LOC105035601, LOC105035691, LOC105035718, LOC105035834, LOC105035991, LOC105036117, LOC105036169, LOC105036297,
LOC105036519, LOC105036993, LOC105037834, LOC105038533, LOC105038607, LOC105038610, LOC105039233, LOC105039253, LOC105039369, LOC105039506, LOC105039589, LOC105039947, LOC105040030, LOC105040206, LOC105040455, LOC105040571, LOC105040626, LOC105040876, LOC105041166, LOC105041190, LOC105041310, LOC105041350, LOC105041352, LOC105041367, LOC105041538,
LOC105041672, LOC105041848, LOC105041913, LOC105042153, LOC105042559, LOC105042690, LOC105042691, LOC105042762, LOC105042809, LOC105042873, LOC105042916, LOC105043380, LOC105043411, LOC105043498, LOC105043743, LOC105043822, LOC105044193, LOC105044196, LOC105044360, LOC105044389, LOC105044657, LOC105044802, LOC105044874, LOC105045157, LOC105045209,
LOC105045317, LOC105045382, LOC105045420, LOC105045519, LOC105045662, LOC105045783, LOC105046541, LOC105046686, LOC105046798, LOC105047005, LOC105047038, LOC105047178, LOC105047197, LOC105047582, LOC105047662, LOC105047727, LOC105047745, LOC105047752, LOC105048088, LOC105048152, LOC105048268, LOC105048618, LOC105048835, LOC105049432, LOC105049570,
LOC105049741, LOC105049774, LOC105049844, LOC105049857, LOC105050100, LOC105050291, LOC105050373, LOC105050412, LOC105050600, LOC105050788, LOC105051303, LOC105051309, LOC105052027, LOC105052110, LOC105052184, LOC105052231, LOC105052385, LOC105052455, LOC105052496, LOC105052568, LOC105052826, LOC105053088, LOC105053116, LOC105053272, LOC105053399,
LOC105053427, LOC105053501, LOC105053878, LOC105053948, LOC105054129, LOC105054245, LOC105054432, LOC105054712, LOC105055008, LOC105055261, LOC105055509, LOC105055887, LOC105055996, LOC105056024, LOC105056302, LOC105056571, LOC105056997, LOC105057067, LOC105057371, LOC105057400, LOC105057412, LOC105057457, LOC105057503, LOC105057580, LOC105057605,
LOC105057620, LOC105057714, LOC105057820, LOC105057826, LOC105058036, LOC105058404, LOC105058530, LOC105058644, LOC105058741, LOC105059100, LOC105059106, LOC105059362, LOC105059575, LOC105059688, LOC105059822, LOC105060083, LOC105060147, LOC105060235, LOC105060598, LOC105060719, LOC105060829, LOC105061485, LOC105061526, LOC105061565, trnV-GAC

Regulon: LOC105035817 targets
Product: transcription factor MYC1
